A KEGG organism pathway
Organism: Camelus dromedarius (Arabian camel) (Eukaryotes > Animals > Mammals > Artiodactyla)
Projected from a reference pathway through KEGG orthologs, so not all of it need apply to this organism.

## Interactions and regulation (reference wiring, genes placed by orthology)
Key: -> activation, -| inhibition, => induced expression, =| repressed expression, --- binding, -+- dissociation, ..> indirect effect, -/- lost interaction, ... state change.
DRD2/CNR1 -> GNAI2 group (GNAI2, GNAI3, GNAI1, GNAO1)
Calcium cation --- CALM1 group (CALM1, CALML4, CALM3, CALML6, CALM2, CALML5)
CALM1 group -> ADCY1 group (ADCY1, ADCY2, ADCY3, ADCY4, ADCY5, ADCY6, ADCY7, ADCY8, ADCY9)
ADCY1 group -> 3',5'-Cyclic AMP
3',5'-Cyclic AMP -> RAPGEF3/RAPGEF4
RAPGEF3/RAPGEF4 -> RAP1A/RAP1B
MRAS -| RAPGEF5
RAPGEF5 -> RAP1A/RAP1B
GDP --- RAP1A/RAP1B
DOCK4 -> RAP1A/RAP1B
RAP1GAP -> RAP1A/RAP1B
RAP1A/RAP1B -> APBB1IP; ARAP3; the complex of SRC + FARP2; the complex of VAV3/VAV2/VAV1 + TIAM1; AFDN; KRIT1; RGS14/116148489 [RGS14]; RASSF5; PRKD2/PRKD3/PRKD1; BRAF; MAP2K3/MAP2K6; PIK3CB group (PIK3CB, PIK3CD, PIK3CA, PIK3R1, PIK3R2, PIK3R3); PLCE1
RAP1A/RAP1B -| ID1; RALGDS
RALGDS -> RALA/RALB; RAC2/RAC3
ID1 -| THBS1
ARAP3 -> RHOA
RHOA -> ACTB group (ACTB, 105105716 [ACTB_G1], 116150665 [ACTB_G1], 105104077 [ACTB_G1])
APBB1IP -> TLN1/TLN2; PFN1 group (PFN1, PFN3, PFN4, PFN2, 105107141 [PFN]); VASP/ENAH/EVL
TLN1/TLN2 -> ITGA2B/ITGB3
VASP/ENAH/EVL -> ACTB group
PFN1 group -> ACTB group
the complex of SRC + FARP2 -> CDC42
CDC42 -> ACTB group; the complex of PRKCZ/PRKCI + PARD6B/PARD6A/PARD6G + 105099564 [PARD3]
RASSF5 -> ITGAL group (ITGAL, ITGAM, ITGB2, ITGB1)
RGS14/116148489 [RGS14] -> ITGAL group
KRIT1 -> CTNNB1
CTNNB1 -> CDH1
AFDN -> CTNND1
AFDN -| SIPA1
SIPA1 -> RAP1A/RAP1B
CTNND1 -> CDH1
the complex of VAV3/VAV2/VAV1 + TIAM1 -> RAC2/RAC3
RAC2/RAC3 -> the complex of PRKCZ/PRKCI + PARD6B/PARD6A/PARD6G + 105099564 [PARD3]
PIK3CB group -> AKT3/AKT1/AKT2
MAP2K3/MAP2K6 -> MAPK13 group (MAPK13, MAPK14, MAPK11, MAPK12)
BRAF -> MAP2K1/MAP2K2
MAP2K1/MAP2K2 -> MAPK1/MAPK3 (phosphorylation)
PRKD2/PRKD3/PRKD1 -> ITGAL group
F2R group (F2R, F2RL3, P2RY1, LPAR1, LPAR2, LPAR3, LPAR4, LPAR5, ADORA2A, ADORA2B) -> GNAS/105095655 [GNAS]; 105087414 [GNAQ]
105087414 [GNAQ] -> PLCB1 group (PLCB1, PLCB4, PLCB3, PLCB2)
PLCB1 group -> Diacylglycerol; Calcium cation
Calcium cation -> RASGRP2
RASGRP2 -> RAP1A/RAP1B
Diacylglycerol -> RASGRP3
RASGRP3 -> RAP1A/RAP1B
GNAS/105095655 [GNAS] -> ADCY1 group
SIPA1L1 -> RAP1A/RAP1B
SIPA1L2 -> RAP1A/RAP1B
EGF group (EGF, FGF1, FGF2, FGF18, FGF7, FGF8, FGF5, FGF17, FGF10, FGF9, FGF6, FGF16, FGF20, FGF22, FGF4, FGF19, FGF21, FGF23, NGF, INS, IGF1, PDGFA, PDGFB, PDGFC, PDGFD, CSF1, KITLG, VEGFA, VEGFB, PGF, VEGFC, VEGFD, HGF, ANGPT1, ANGPT2, ANGPT4, EFNA1, EFNA3, EFNA2, EFNA5, EFNA4, 116157091 [FGF]) -> EGFR group (EGFR, FGFR1, FGFR2, FGFR3, FGFR4, NGFR, INSR, IGF1R, PDGFRA, PDGFRB, CSF1R, KIT, FLT1, FLT4, KDR, MET, TEK, EPHA2)
EGFR group -> PLCB1 group; CRK/CRKL
CRK/CRKL -> RAPGEF1
RAPGEF1 -> RAP1A/RAP1B
CDH1 -> RAPGEF1
BCAR1 -> CRK/CRKL
CTNNB1 -> MAGI1/MAGI2/MAGI3
MAGI1/MAGI2/MAGI3 -> RAPGEF2/RAPGEF6
RAPGEF2/RAPGEF6 -> RAP1A/RAP1B
LAT -> the complex of LCP2 + FYB1 + SKAP1
PLCG1 -> Diacylglycerol; Calcium cation
Diacylglycerol -> PRKCA/PRKCB/PRKCG
PRKCA/PRKCB/PRKCG -> PRKD2/PRKD3/PRKD1
PRKD2/PRKD3/PRKD1 -> RAP1A/RAP1B
the complex of LCP2 + SKAP1 -> RAP1A/RAP1B
GTP --- RAP1A/RAP1B
HRAS group (HRAS, KRAS, NRAS, RRAS) -> BRAF; RAF1; PLCE1
HRAS group --- GTP
RAF1 -> MAP2K1/MAP2K2

## Genes
RAP1A (105102039): ras-related protein Rap-1A [K04353]
RAP1B (105101089): ras-related protein Rap-1b [K07836]
MRAS (105086302): ras-related protein M-Ras isoform X1 [K07831]
RAPGEF5 (105092902): rap guanine nucleotide exchange factor 5 isoform X1 [K08019]
DOCK4 (105085302): dedicator of cytokinesis protein 4 isoform X1 [K17697]
GRIN1 (105106183): glutamate receptor ionotropic, NMDA 1 isoform X1 [K05208]
GRIN2A (105089056): glutamate receptor ionotropic, NMDA 2A [K05209]
GRIN2B (105096536): glutamate receptor ionotropic, NMDA 2B [K05210]
CALM1 (105096001): calmodulin-1 [K02183]
CALML4 (105093281): calmodulin-like protein 4 isoform X1 [K02183]
CALM3 (105104026): calmodulin-3 [K02183]
CALML6 (105105602): LOW QUALITY PROTEIN: calmodulin-like protein 6 [K02183]
CALM2 (105092364): calmodulin-2 [K02183]
CALML5 (116147086): calmodulin-like [K02183]
F2R (105084810): proteinase-activated receptor 1 isoform X1 [K03914]
F2RL3 (105101898): proteinase-activated receptor 4 [K04236]
P2RY1 (105094987): P2Y purinoceptor 1 [K04270]
LPAR1 (105096434): lysophosphatidic acid receptor 1 isoform X1 [K04289]
LPAR2 (105103737): lysophosphatidic acid receptor 2 [K04291]
LPAR3 (105095047): lysophosphatidic acid receptor 3 [K04294]
LPAR4 (105090092): lysophosphatidic acid receptor 4 [K04275]
LPAR5 (105098214): lysophosphatidic acid receptor 5 [K08390]
ADORA2A (105095191): adenosine receptor A2a [K04266]
ADORA2B (105085087): adenosine receptor A2b [K04267]
GNAS (105095656): LOW QUALITY PROTEIN: guanine nucleotide-binding protein G(s) subunit alpha isoforms XLas [K04632]
105095655: neuroendocrine secretory protein 55 [K04632]
ADCY1 (105095715): adenylate cyclase type 1 [K08041; EC 4.6.1.1]
ADCY2 (105094039): LOW QUALITY PROTEIN: adenylate cyclase type 2 [K08042; EC 4.6.1.1]
ADCY3 (105100030): adenylate cyclase type 3 isoform X5 [K08043; EC 4.6.1.1]
ADCY4 (105102432): adenylate cyclase type 4 isoform X1 [K08044; EC 4.6.1.1]
ADCY5 (105090284): LOW QUALITY PROTEIN: adenylate cyclase type 5 [K08045; EC 4.6.1.1]
ADCY6 (105103816): adenylate cyclase type 6 isoform X1 [K08046; EC 4.6.1.1]
ADCY7 (105097528): adenylate cyclase type 7 isoform X1 [K08047; EC 4.6.1.1]
ADCY8 (105096450): adenylate cyclase type 8 isoform X2 [K08048; EC 4.6.1.1]
ADCY9 (105099828): adenylate cyclase type 9 [K08049; EC 4.6.1.1]
RAPGEF3 (105103807): rap guanine nucleotide exchange factor 3 isoform X1 [K08014]
RAPGEF4 (105091096): rap guanine nucleotide exchange factor 4 isoform X5 [K04351]
105087414: guanine nucleotide-binding protein G(q) subunit alpha isoform X1 [K04634]
PLCB1 (105101292): 1-phosphatidylinositol 4,5-bisphosphate phosphodiesterase beta-1 isoform X1 [K05858; EC 3.1.4.11]
PLCB4 (105101500): 1-phosphatidylinositol 4,5-bisphosphate phosphodiesterase beta-4 isoform X1 [K05858; EC 3.1.4.11]
PLCB3 (105101545): 1-phosphatidylinositol 4,5-bisphosphate phosphodiesterase beta-3 isoform X4 [K05858; EC 3.1.4.11]
PLCB2 (105096910): LOW QUALITY PROTEIN: 1-phosphatidylinositol 4,5-bisphosphate phosphodiesterase beta-2 [K05858; EC 3.1.4.11]
RASGRP3 (105095517): ras guanyl-releasing protein 3 isoform X1 [K12362]
RASGRP2 (105101557): RAS guanyl-releasing protein 2 isoform X1 [K12361]
EGF (105089905): pro-epidermal growth factor isoform X1 [K04357]
FGF1 (105090819): fibroblast growth factor 1 isoform X1 [K18496]
FGF2 (105093669): fibroblast growth factor 2 [K18497]
FGF18 (105089379): fibroblast growth factor 18 isoform X1 [K04358]
FGF7 (105104761): fibroblast growth factor 7 [K04358]
FGF8 (105084385): fibroblast growth factor 8 isoform X1 [K04358]
FGF5 (105091789): fibroblast growth factor 5 isoform X1 [K04358]
FGF17 (105102821): fibroblast growth factor 17 isoform X1 [K04358]
FGF10 (105107148): fibroblast growth factor 10 [K04358]
FGF9 (105096404): LOW QUALITY PROTEIN: fibroblast growth factor 9 [K04358]
FGF6 (105091325): fibroblast growth factor 6 [K04358]
FGF16 (105095567): fibroblast growth factor 16 [K04358]
FGF20 (105102396): LOW QUALITY PROTEIN: fibroblast growth factor 20 [K04358]
FGF22 (105093420): fibroblast growth factor 22 isoform X1 [K04358]
FGF4 (105104468): fibroblast growth factor 4 [K04358]
116157091: fibroblast growth factor 9 [K04358]
FGF19 (105104469): fibroblast growth factor 19 [K22603]
FGF21 (105102899): fibroblast growth factor 21 [K22429]
FGF23 (105091333): LOW QUALITY PROTEIN: fibroblast growth factor 23 [K22428]
NGF (105089623): beta-nerve growth factor isoform X1 [K02582]
INS (116152037): insulin [K04526]
IGF1 (105097468): insulin-like growth factor I isoform X1 [K05459]
PDGFA (105102061): platelet-derived growth factor subunit A isoform X1 [K04359]
PDGFB (105091934): platelet-derived growth factor subunit B [K17386]
PDGFC (105101177): platelet-derived growth factor C isoform X1 [K05450]
PDGFD (116155424): platelet-derived growth factor D [K05450]
CSF1 (105085658): macrophage colony-stimulating factor 1 isoform X2 [K05453]
KITLG (105094866): kit ligand isoform X1 [K05461]
VEGFA (105088633): vascular endothelial growth factor A [K05448]
VEGFB (105101542): vascular endothelial growth factor B isoform X1 [K16858]
PGF (105086095): placenta growth factor isoform X5 [K16859]
VEGFC (105084416): vascular endothelial growth factor C [K05449]
VEGFD (105100399): vascular endothelial growth factor D [K05449]
HGF (105100369): hepatocyte growth factor isoform X1 [K05460]
ANGPT1 (105090509): angiopoietin-1 isoform X1 [K05465]
ANGPT2 (105084403): angiopoietin-2 isoform X1 [K05466]
ANGPT4 (105104308): angiopoietin-4 isoform X1 [K05467]
EFNA1 (105088931): ephrin-A1 isoform X1 [K05462]
EFNA3 (105089638): ephrin-A3 isoform X1 [K05462]
EFNA2 (105104131): LOW QUALITY PROTEIN: ephrin-A2 [K05462]
EFNA5 (105095397): ephrin-A5 [K05462]
EFNA4 (116148121): ephrin-A4 isoform X1 [K05462]
EGFR (105105749): LOW QUALITY PROTEIN: epidermal growth factor receptor [K04361; EC 2.7.10.1]
FGFR1 (105105270): fibroblast growth factor receptor 1 isoform X1 [K04362; EC 2.7.10.1]
FGFR2 (105104060): fibroblast growth factor receptor 2 isoform X4 [K05093; EC 2.7.10.1]
FGFR3 (105100875): fibroblast growth factor receptor 3 isoform X1 [K05094; EC 2.7.10.1]
FGFR4 (105099582): fibroblast growth factor receptor 4 isoform X1 [K05095; EC 2.7.10.1]
NGFR (105104837): tumor necrosis factor receptor superfamily member 16 [K02583]
INSR (105087555): insulin receptor isoform X1 [K04527; EC 2.7.10.1]
IGF1R (105093441): insulin-like growth factor 1 receptor [K05087; EC 2.7.10.1]
PDGFRA (105103397): platelet-derived growth factor receptor alpha [K04363; EC 2.7.10.1]
PDGFRB (105098486): platelet-derived growth factor receptor beta [K05089; EC 2.7.10.1]
CSF1R (105098488): macrophage colony-stimulating factor 1 receptor [K05090; EC 2.7.10.1]
KIT (105091541): mast/stem cell growth factor receptor Kit isoform X1 [K05091; EC 2.7.10.1]
FLT1 (105086584): vascular endothelial growth factor receptor 1 [K05096; EC 2.7.10.1]
FLT4 (105100622): vascular endothelial growth factor receptor 3 isoform X1 [K05097; EC 2.7.10.1]
KDR (105091598): vascular endothelial growth factor receptor 2 isoform X1 [K05098; EC 2.7.10.1]
MET (105085321): hepatocyte growth factor receptor isoform X1 [K05099; EC 2.7.10.1]
TEK (105093613): angiopoietin-1 receptor isoform X2 [K05121; EC 2.7.10.1]
EPHA2 (105107071): ephrin type-A receptor 2 [K05103; EC 2.7.10.1]
CRK (105088123): adapter molecule crk isoform X1 [K04438]
CRKL (105095221): crk-like protein [K04438]
RAPGEF1 (105085169): rap guanine nucleotide exchange factor 1 isoform X16 [K06277]
BCAR1 (105085072): breast cancer anti-estrogen resistance protein 1 isoform X1 [K05726]
CDH1 (105088409): cadherin-1 isoform X2 [K05689]
CTNNB1 (105084622): catenin beta-1 [K02105]
MAGI1 (105095246): membrane-associated guanylate kinase, WW and PDZ domain-containing protein 1 isoform X4 [K05631]
MAGI2 (105093004): membrane-associated guanylate kinase, WW and PDZ domain-containing protein 2 isoform X1 [K05629]
MAGI3 (105085910): membrane-associated guanylate kinase, WW and PDZ domain-containing protein 3 isoform X3 [K06112]
RAPGEF2 (105094767): rap guanine nucleotide exchange factor 2 [K08018]
RAPGEF6 (105089950): rap guanine nucleotide exchange factor 6 isoform X1 [K08020]
LAT (105102785): linker for activation of T-cells family member 1 isoform X1 [K07362]
FYB1 (105106853): FYN-binding protein 1 isoform X3 [K17698]
LCP2 (105089386): lymphocyte cytosolic protein 2 isoform X1 [K07361]
SKAP1 (105106974): src kinase-associated phosphoprotein 1 [K17699]
PLCG1 (105085024): 1-phosphatidylinositol 4,5-bisphosphate phosphodiesterase gamma-1 isoform X1 [K01116; EC 3.1.4.11]
PRKCA (105092299): protein kinase C alpha type isoform X1 [K02677; EC 2.7.11.13]
PRKCB (105094833): protein kinase C beta type isoform X1 [K19662; EC 2.7.11.13]
PRKCG (105103265): protein kinase C gamma type [K19663; EC 2.7.11.13]
PRKD2 (105104042): serine/threonine-protein kinase D2 [K06070; EC 2.7.11.13]
PRKD3 (105103635): serine/threonine-protein kinase D3 [K06070; EC 2.7.11.13]
PRKD1 (105094205): serine/threonine-protein kinase D1 isoform X1 [K06070; EC 2.7.11.13]
DRD2 (105091720): D(2) dopamine receptor isoform X2 [K04145]
CNR1 (105095542): cannabinoid receptor 1 [K04277]
GNAI2 (105087520): guanine nucleotide-binding protein G(i) subunit alpha-2 [K04630]
GNAI3 (105085647): guanine nucleotide-binding protein G(i) subunit alpha [K04630]
GNAI1 (105100375): guanine nucleotide-binding protein G(i) subunit alpha-1 [K04630]
GNAO1 (105096168): guanine nucleotide-binding protein G(o) subunit alpha isoform X1 [K04534]
RAP1GAP (105088864): rap1 GTPase-activating protein 1 isoform X1 [K17700]
SIPA1L1 (105086138): signal-induced proliferation-associated 1-like protein 1 [K17701]
SIPA1 (105102637): LOW QUALITY PROTEIN: signal-induced proliferation-associated protein 1 [K08013]
SIPA1L2 (105102157): signal-induced proliferation-associated 1-like protein 2 [K17702]
SIPA1L3 (105096953): signal-induced proliferation-associated 1-like protein 3 [K17703]
ID1 (105100819): DNA-binding protein inhibitor ID-1 isoform X2 [K04680]
THBS1 (105096896): thrombospondin-1 [K16857]
RALGDS (105085184): LOW QUALITY PROTEIN: ral guanine nucleotide dissociation stimulator [K08732]
RALA (105088273): ras-related protein Ral-A [K07834]
RALB (105088329): ras-related protein Ral-B isoform X2 [K07835]
RAC2 (105101582): ras-related C3 botulinum toxin substrate 2 isoform X1 [K07860]
RAC3 (105102215): ras-related C3 botulinum toxin substrate 3 isoform X1 [K07861]
APBB1IP (105102342): amyloid beta A4 precursor protein-binding family B member 1-interacting protein [K17704]
TLN1 (105102295): talin-1 isoform X1 [K06271]
TLN2 (105095822): talin-2 isoform X1 [K06271]
ITGA2B (105094425): integrin alpha-IIb precursor [K06476]
ITGB3 (105090426): integrin beta-3 isoform X1 [K06493]
105107141: profilin-2-like [K05759]
PFN1 (105101469): profilin-1 [K05759]
PFN3 (105099591): profilin-3 [K05759]
PFN4 (105100025): profilin-4 [K05759]
PFN2 (105089494): profilin-2 isoform X1 [K05759]
VASP (105095447): vasodilator-stimulated phosphoprotein isoform X1 [K06274]
ENAH (105099759): LOW QUALITY PROTEIN: protein enabled homolog [K05746]
EVL (105095385): LOW QUALITY PROTEIN: ena/VASP-like protein [K23487]
105105716: actin, cytoplasmic 2 [K05692]
ACTB (105104247): actin, cytoplasmic 1 [K05692]
116150665: actin, cytoplasmic 1-like [K05692]
105104077: actin-like [K05692]
ARAP3 (105090802): arf-GAP with Rho-GAP domain, ANK repeat and PH domain-containing protein 3 isoform X1 [K12490]
RHOA (105087723): transforming protein RhoA [K04513]
SRC (105084996): proto-oncogene tyrosine-protein kinase Src isoform X1 [K05704; EC 2.7.10.2]
FARP2 (105096204): FERM, ARHGEF and pleckstrin domain-containing protein 2 isoform X1 [K06082]
CDC42 (105088868): cell division control protein 42 homolog isoform X1 [K04393]
VAV3 (105085620): guanine nucleotide exchange factor VAV3 isoform X1 [K05730]
VAV2 (105102810): LOW QUALITY PROTEIN: guanine nucleotide exchange factor VAV2 [K05730]
VAV1 (105087660): proto-oncogene vav [K05730]
TIAM1 (105086777): T-lymphoma invasion and metastasis-inducing protein 1 isoform X1 [K05731]
105099564: partitioning defective protein 3 [K04237]
PARD6B (105087881): partitioning defective 6 homolog beta [K06093]
PARD6A (105088438): partitioning defective 6 homolog alpha isoform X1 [K06093]
PARD6G (105103858): partitioning defective 6 homolog gamma isoform X1 [K06093]
PRKCZ (105105552): protein kinase C zeta type isoform X1 [K18952; EC 2.7.11.13]
PRKCI (105085957): protein kinase C iota type [K06069; EC 2.7.11.13]
AFDN (105091826): afadin [K05702]
CTNND1 (105101219): catenin delta-1 isoform X2 [K05690]
KRIT1 (105087383): krev interaction trapped protein 1 isoform X1 [K17705]
RGS14 (105099589): regulator of G-protein signaling 14 [K17706]
116148489: LOW QUALITY PROTEIN: regulator of G-protein signaling 14-like [K17706]
RASSF5 (105098663): LOW QUALITY PROTEIN: ras association domain-containing protein 5 [K08015]
ITGAL (105102736): integrin alpha-L isoform X4 [K05718]
ITGAM (105089721): integrin alpha-M [K06461]
ITGB2 (105101515): LOW QUALITY PROTEIN: integrin beta-2 [K06464]
ITGB1 (105100650): integrin beta-1 isoform X1 [K05719]
BRAF (105091663): serine/threonine-protein kinase B-raf isoform X1 [K04365; EC 2.7.11.1]
RAF1 (105093099): RAF proto-oncogene serine/threonine-protein kinase isoform X1 [K04366; EC 2.7.11.1]
MAP2K1 (105093267): dual specificity mitogen-activated protein kinase kinase 1 [K04368; EC 2.7.12.2]
MAP2K2 (105105302): dual specificity mitogen-activated protein kinase kinase 2 isoform X1 [K04369; EC 2.7.12.2]
MAPK1 (105095214): mitogen-activated protein kinase 1 [K04371; EC 2.7.11.24]
MAPK3 (105102769): mitogen-activated protein kinase 3 [K04371; EC 2.7.11.24]
MAP2K3 (105100607): dual specificity mitogen-activated protein kinase kinase 3 isoform X2 [K04432; EC 2.7.12.2]
MAP2K6 (105085694): dual specificity mitogen-activated protein kinase kinase 6 [K04433; EC 2.7.12.2]
MAPK13 (105101337): mitogen-activated protein kinase 13 isoform X2 [K04441; EC 2.7.11.24]
MAPK14 (105101338): mitogen-activated protein kinase 14 isoform X1 [K04441; EC 2.7.11.24]
MAPK11 (105090355): mitogen-activated protein kinase 11 [K04441; EC 2.7.11.24]
MAPK12 (105090356): mitogen-activated protein kinase 12 isoform X1 [K04441; EC 2.7.11.24]
PIK3CB (105086305): phosphatidylinositol 4,5-bisphosphate 3-kinase catalytic subunit beta isoform [K00922; EC 2.7.1.153]
PIK3CD (105107003): phosphatidylinositol 4,5-bisphosphate 3-kinase catalytic subunit delta isoform [K00922; EC 2.7.1.153]
PIK3CA (105085928): phosphatidylinositol 4,5-bisphosphate 3-kinase catalytic subunit alpha isoform [K00922; EC 2.7.1.153]
PIK3R1 (105084758): phosphatidylinositol 3-kinase regulatory subunit alpha isoform X1 [K02649]
PIK3R2 (105101867): phosphatidylinositol 3-kinase regulatory subunit beta isoform X1 [K02649]
PIK3R3 (105092913): phosphatidylinositol 3-kinase regulatory subunit gamma isoform X2 [K02649]
AKT3 (105099264): RAC-gamma serine/threonine-protein kinase isoform X3 [K04456; EC 2.7.11.1]
AKT1 (105104845): RAC-alpha serine/threonine-protein kinase isoform X1 [K04456; EC 2.7.11.1]
AKT2 (105093393): RAC-beta serine/threonine-protein kinase isoform X1 [K04456; EC 2.7.11.1]
PLCE1 (105084245): 1-phosphatidylinositol 4,5-bisphosphate phosphodiesterase epsilon-1 isoform X1 [K05860; EC 3.1.4.11]
HRAS (105105427): GTPase HRas isoform X1 [K02833]
KRAS (105100066): GTPase KRas isoform X1 [K07827]
NRAS (105089630): GTPase NRas [K07828]
RRAS (105100199): ras-related protein R-Ras [K07829]

## Compounds on the reference map, across all species
GDP; GTP; Calcium cation; Diacylglycerol; 3',5'-Cyclic AMP

Name of this pathway: Rap1 signaling pathway - Camelus dromedarius (Arabian camel)
KEGG pathway cdk04015
Class: Environmental Information Processing > Signal transduction

Rap1 is a small GTPase that controls diverse processes, such as cell adhesion, cell-cell junction formation and cell polarity. Like all G proteins, Rap1 cycles between an inactive GDP-bound and an active GTP-bound conformation. A variety of extracellular signals control this cycle through the regulation of several unique guanine nucleotide exchange factors (GEFs) and GTPase activating proteins (GAPs). Rap1 plays a dominant role in the control of cell-cell and cell-matrix interactions by regulating the function of integrins and other adhesion molecules in various cell types. Rap1 also regulates MAP kinase (MAPK) activity in a manner highly dependent on the context of cell types.

## Related pathways
MAPK signaling pathway; Ras signaling pathway; Calcium signaling pathway; PI3K-Akt signaling pathway; Focal adhesion; Adherens junction; T cell receptor signaling pathway; Regulation of actin cytoskeleton
